1578165.6 (emmamglass/ProbioticsAndWomensHealth): Styrene degradation
Organism: Mycobacteroides saopaulense
4 reactions and 11 genes.
The model file names no subsystems; reactions are grouped by the subsystem or pathway that their identifiers have in BiGG, VMH, KEGG or MetaCyc, so a group may be only a fragment of its pathway.
Gene identifiers with a prefix, such as mvq:MYVA_1393, appear to be sequence matches in KEGG and can belong to other species.

- Acrylamide + H2O => Acrylate + NH3 in the cytosol. Acrylamidase (EC 3.5.1.4), encoded by mvq:MYVA_1393 or msao:MYCSP_09350 or msao:MYCSP_19715 or msao:MYCSP_03170 or lagg:B0E33_10030 or msao:MYCSP_07610.
- Acetyl-CoA + Acrylate <=> Acetate + Acrylyl-CoA in the cytosol. rxn03799 (EC 2.8.3.12), encoded by msao:MYCSP_02595 or sini:GT972_08450.
- 3-Vinylcatechol + O2 => H+ + 2-Hydroxy-6-oxoocta-2,4,7-trienoate in the cytosol. rxn03704 (EC 1.13.11.2), encoded by huw:FPZ11_14535.
- 2-Hydroxy-6-oxoocta-2,4,7-trienoate + H2O => H+ + Acrylate + Oxopent-4-enoate in the cytosol. 2-Hydroxy-6-oxoocta-2,4,7-trienoate formylhydrolase (EC 3.7.1.9), encoded by hch:HCH_03715 or asj:AsACE_CH00356.

Genes: mvq:MYVA_1393, msao:MYCSP_09350, msao:MYCSP_19715, msao:MYCSP_03170, lagg:B0E33_10030, msao:MYCSP_07610, hch:HCH_03715, asj:AsACE_CH00356, msao:MYCSP_02595, sini:GT972_08450, huw:FPZ11_14535